A KEGG organism pathway
Organism: Oceanicaulis alexandrii (Prokaryotes > Bacteria > Alphaproteobacteria > Oceanicaulis)
Genes are placed on KEGG's reference pathway by orthology. The organism may not use every step.
Only part of this genome's gene assignments is listed here.

[Reaction sequence 1]
Step 1: 5-Phospho-alpha-D-ribose 1-diphosphate + L-Glutamine => 5-Phosphoribosylamine. 5-Phosphoribosylamine + Diphosphate + L-Glutamate <=> L-Glutamine + 5-Phospho-alpha-D-ribose 1-diphosphate + H2O (R01072, EC 2.4.2.14). Catalysed by amidophosphoribosyltransferase: purF (ABWI01_02795).
Step 2: 5-Phosphoribosylamine => 5'-Phosphoribosylglycinamide. ATP + 5-Phosphoribosylamine + Glycine <=> ADP + Orthophosphate + 5'-Phosphoribosylglycinamide (R04144, EC 6.3.4.13). Catalysed by phosphoribosylamine---glycine ligase: purD (ABWI01_00160).
Step 3: 5'-Phosphoribosylglycinamide => 5'-Phosphoribosyl-N-formylglycinamide. 10-Formyltetrahydrofolate + 5'-Phosphoribosylglycinamide <=> Tetrahydrofolate + 5'-Phosphoribosyl-N-formylglycinamide (R04325, EC 2.1.2.2). Catalysed by phosphoribosylglycinamide formyltransferase 1: purN (ABWI01_02575).
Step 4: 5'-Phosphoribosyl-N-formylglycinamide => 2-(Formamido)-N1-(5'-phosphoribosyl)acetamidine. ATP + 5'-Phosphoribosyl-N-formylglycinamide + L-Glutamine + H2O <=> ADP + Orthophosphate + 2-(Formamido)-N1-(5'-phosphoribosyl)acetamidine + L-Glutamate (R04463, EC 6.3.5.3). Catalysed by phosphoribosylformylglycinamidine synthase subunit PurS: purS (ABWI01_13590); phosphoribosylformylglycinamidine synthase subunit PurQ / glutaminase: purQ (ABWI01_13585); phosphoribosylformylglycinamidine synthase subunit PurL: purL (ABWI01_13580).
Step 5: 2-(Formamido)-N1-(5'-phosphoribosyl)acetamidine => Aminoimidazole ribotide. ATP + 2-(Formamido)-N1-(5'-phosphoribosyl)acetamidine <=> ADP + Orthophosphate + Aminoimidazole ribotide (R04208, EC 6.3.3.1). Catalysed by phosphoribosylformylglycinamidine cyclo-ligase: purM (ABWI01_02570).
Step 6: Aminoimidazole ribotide => 5-Carboxyamino-1-(5-phospho-D-ribosyl)imidazole. ATP + Aminoimidazole ribotide + HCO3- <=> ADP + Orthophosphate + 5-Carboxyamino-1-(5-phospho-D-ribosyl)imidazole (R07404, EC 6.3.4.18). Catalysed by 5-(carboxyamino)imidazole ribonucleotide synthase: ABWI01_10540.
Step 7: 5-Carboxyamino-1-(5-phospho-D-ribosyl)imidazole <=> 1-(5-Phospho-D-ribosyl)-5-amino-4-imidazolecarboxylate (R07405, EC 5.4.99.18). Catalysed by 5-(carboxyamino)imidazole ribonucleotide mutase: purE (ABWI01_10535).
Step 8: 1-(5-Phospho-D-ribosyl)-5-amino-4-imidazolecarboxylate <=> 1-(5'-Phosphoribosyl)-5-amino-4-(N-succinocarboxamide)-imidazole. ATP + 1-(5-Phospho-D-ribosyl)-5-amino-4-imidazolecarboxylate + L-Aspartate <=> ADP + Orthophosphate + 1-(5'-Phosphoribosyl)-5-amino-4-(N-succinocarboxamide)-imidazole (R04591, EC 6.3.2.6). Catalysed by phosphoribosylaminoimidazole-succinocarboxamide synthase: purC (ABWI01_13595).
Step 9: 1-(5'-Phosphoribosyl)-5-amino-4-(N-succinocarboxamide)-imidazole <=> 1-(5'-Phosphoribosyl)-5-amino-4-imidazolecarboxamide. 1-(5'-Phosphoribosyl)-5-amino-4-(N-succinocarboxamide)-imidazole <=> Fumarate + 1-(5'-Phosphoribosyl)-5-amino-4-imidazolecarboxamide (R04559, EC 4.3.2.2). Catalysed by adenylosuccinate lyase: purB (ABWI01_13610).
Step 10: 1-(5'-Phosphoribosyl)-5-amino-4-imidazolecarboxamide => 1-(5'-Phosphoribosyl)-5-formamido-4-imidazolecarboxamide. 10-Formyltetrahydrofolate + 1-(5'-Phosphoribosyl)-5-amino-4-imidazolecarboxamide <=> Tetrahydrofolate + 1-(5'-Phosphoribosyl)-5-formamido-4-imidazolecarboxamide (R04560, EC 2.1.2.3). Catalysed by phosphoribosylaminoimidazolecarboxamide formyltransferase / IMP cyclohydrolase: purH (ABWI01_07585).
Step 11: 1-(5'-Phosphoribosyl)-5-formamido-4-imidazolecarboxamide <=> IMP. IMP + H2O <=> 1-(5'-Phosphoribosyl)-5-formamido-4-imidazolecarboxamide (R01127, EC 3.5.4.10). Catalysed by phosphoribosylaminoimidazolecarboxamide formyltransferase / IMP cyclohydrolase: purH.

[Reaction sequence 2]
Step 1: IMP => Xanthosine 5'-phosphate. IMP + NAD+ + H2O <=> Xanthosine 5'-phosphate + NADH + H+ (R01130, EC 1.1.1.205). Catalysed by IMP dehydrogenase: guaB (ABWI01_02925).
Step 2: Xanthosine 5'-phosphate => GMP. ATP + Xanthosine 5'-phosphate + Ammonia <=> AMP + Diphosphate + GMP (R01230, EC 6.3.5.2). Catalysed by GMP synthase (glutamine-hydrolysing): guaA (ABWI01_02890). Alternatively: ATP + Xanthosine 5'-phosphate + L-Glutamine + H2O <=> AMP + Diphosphate + GMP + L-Glutamate (R01231, EC 6.3.5.2). Catalysed by GMP synthase (glutamine-hydrolysing): guaA.
Step 3: GMP <=> GDP. ATP + GMP <=> ADP + GDP (R00332, EC 2.7.4.8). Catalysed by guanylate kinase: gmk (ABWI01_02690).
Step 4: GDP <=> GTP. ATP + GDP <=> ADP + GTP (R00330, EC 2.7.4.6). Catalysed by nucleoside-diphosphate kinase: ndk (ABWI01_02615).

[Reaction sequence 3]
Step 1: IMP => N6-(1,2-Dicarboxyethyl)-AMP. GTP + IMP + L-Aspartate <=> GDP + Orthophosphate + N6-(1,2-Dicarboxyethyl)-AMP (R01135, EC 6.3.4.4). Catalysed by adenylosuccinate synthase: ABWI01_11300.
Step 2: N6-(1,2-Dicarboxyethyl)-AMP => AMP. N6-(1,2-Dicarboxyethyl)-AMP <=> Fumarate + AMP (R01083, EC 4.3.2.2). Catalysed by adenylosuccinate lyase: purB.
Step 3: AMP <=> ADP. ATP + AMP <=> 2 ADP (R00127, EC 2.7.4.3). Catalysed by adenylate kinase: ABWI01_00120.
Step 4: ADP <=> ATP. ATP + NDP <=> ADP + Nucleoside triphosphate (R00331, EC 2.7.4.6). Catalysed by nucleoside-diphosphate kinase: ndk.

[Reaction sequence 4]
Step 1: ADP => dADP. dADP + Thioredoxin disulfide + H2O <=> Thioredoxin + ADP (R02017, EC 1.17.4.1). Catalysed by ribonucleoside-diphosphate reductase alpha chain: ABWI01_00285, ABWI01_11855; ribonucleoside-diphosphate reductase beta chain: ABWI01_11870.
Step 2: dADP <=> dATP. ATP + dADP <=> ADP + dATP (R01137, EC 2.7.4.6). Catalysed by nucleoside-diphosphate kinase: ndk.
Step 3: New starting compound: GDP => dGDP. dGDP + Thioredoxin disulfide + H2O <=> GDP + Thioredoxin (R02019, EC 1.17.4.1). Catalysed by ribonucleoside-diphosphate reductase alpha chain: ABWI01_00285, ABWI01_11855; ribonucleoside-diphosphate reductase beta chain: ABWI01_11870.
Step 4: dGDP <=> dGTP. ATP + dGDP <=> ADP + dGTP (R01857, EC 2.7.4.6). Catalysed by nucleoside-diphosphate kinase: ndk.
Step 5: New starting compound: CDP => dCDP. dCDP + Thioredoxin disulfide + H2O <=> Thioredoxin + CDP (R02024, EC 1.17.4.1). Catalysed by ribonucleoside-diphosphate reductase alpha chain: ABWI01_00285, ABWI01_11855; ribonucleoside-diphosphate reductase beta chain: ABWI01_11870.
Step 6: dCDP => dCTP. ATP + dCDP <=> ADP + dCTP (R02326, EC 2.7.4.6). Catalysed by nucleoside-diphosphate kinase: ndk.
Step 7: New starting compound: UDP => dUDP. dUDP + Thioredoxin disulfide + H2O <=> Thioredoxin + UDP (R02018, EC 1.17.4.1). Catalysed by ribonucleoside-diphosphate reductase alpha chain: ABWI01_00285, ABWI01_11855; ribonucleoside-diphosphate reductase beta chain: ABWI01_11870.
Step 8: dUDP => dUTP. ATP + dUDP <=> ADP + dUTP (R02331, EC 2.7.4.6). Catalysed by nucleoside-diphosphate kinase: ndk.

[Reaction sequence 5 (genes listed for only part of it)]
Step 1: AMP => IMP. Reaction R00181.
Step 2: IMP => Inosine. IMP + H2O <=> Inosine + Orthophosphate (R01126, EC 3.1.3.5). Catalysed by 5'/3'-nucleotidase: surE (ABWI01_14025).
Step 3: From the substrate of step 1: AMP => Adenosine. AMP + H2O <=> Adenosine + Orthophosphate (R00183, EC 3.1.3.5). Catalysed by 5'/3'-nucleotidase: surE.
Step 4: Adenosine => Inosine. Adenosine + H2O <=> Inosine + Ammonia (R01560, EC 3.5.4.4). Catalysed by purine-nucleoside/S-methyl-5'-thioadenosine phosphorylase / adenosine deaminase: pgeF (ABWI01_11555).
Step 5: Inosine <=> Hypoxanthine. Inosine + Orthophosphate <=> Hypoxanthine + alpha-D-Ribose 1-phosphate (R01863, EC 2.4.2.1). Catalysed by purine-nucleoside/S-methyl-5'-thioadenosine phosphorylase / adenosine deaminase: pgeF.
Step 6: Hypoxanthine => Xanthine. Reaction R01768 or R01769.
Step 7: Xanthine => Urate. Reaction R02103 or R02107.

[Reaction sequence 6 (genes listed for only part of it)]
Step 1: GMP => Guanosine. GMP + H2O <=> Guanosine + Orthophosphate (R01227, EC 3.1.3.5). Catalysed by 5'/3'-nucleotidase: surE.
Step 2: Guanosine <=> Guanine. Guanosine + Orthophosphate <=> Guanine + alpha-D-Ribose 1-phosphate (R02147, EC 2.4.2.1). Catalysed by purine-nucleoside/S-methyl-5'-thioadenosine phosphorylase / adenosine deaminase: pgeF.
Step 3: Guanine => Xanthine. Reaction R01676.
Step 4: Xanthine => Urate. Reaction R02103 or R02107.

[Further reactions]
  D-Ribose 5-phosphate => 5-Phospho-alpha-D-ribose 1-diphosphate. ATP + D-Ribose 5-phosphate <=> AMP + 5-Phospho-alpha-D-ribose 1-diphosphate (R01049, EC 2.7.6.1). Catalysed by ribose-phosphate pyrophosphokinase: ABWI01_05465.
  1-(5'-Phosphoribosyl)-5-amino-4-imidazolecarboxamide <=> 5-Amino-4-imidazolecarboxyamide. 1-(5'-Phosphoribosyl)-5-amino-4-imidazolecarboxamide + Diphosphate <=> 5-Amino-4-imidazolecarboxyamide + 5-Phospho-alpha-D-ribose 1-diphosphate (R04378, EC 2.4.2.7). Catalysed by adenine phosphoribosyltransferase: ABWI01_11980.
  AMP => Adenine. AMP + H2O <=> Adenine + D-Ribose 5-phosphate (R00182, EC 3.2.2.4). Catalysed by AMP nucleosidase: ABWI01_05800.
  dAMP <=> dADP. ATP + dAMP <=> ADP + dADP (R01547, EC 2.7.4.3). Catalysed by adenylate kinase: ABWI01_00120.
  dAMP <=> Deoxyadenosine. dAMP + H2O <=> Deoxyadenosine + Orthophosphate (R02088, EC 3.1.3.5, 3.1.3.89). Catalysed by 5'/3'-nucleotidase: surE; 5'-nucleotidase: ABWI01_04540.
  AMP <=> Adenine. AMP + Diphosphate <=> Adenine + 5-Phospho-alpha-D-ribose 1-diphosphate (R00190, EC 2.4.2.7). Catalysed by adenine phosphoribosyltransferase: ABWI01_11980.
  Adenosine <=> Adenine. Adenosine + Orthophosphate <=> Adenine + alpha-D-Ribose 1-phosphate (R01561, EC 2.4.2.1). Catalysed by purine-nucleoside/S-methyl-5'-thioadenosine phosphorylase / adenosine deaminase: pgeF.
  Xanthine => Xanthosine 5'-phosphate. Xanthosine 5'-phosphate + Diphosphate <=> Xanthine + 5-Phospho-alpha-D-ribose 1-diphosphate (R02142, EC 2.4.2.22). Catalysed by xanthine phosphoribosyltransferase: ABWI01_03025.
  Xanthosine 5'-phosphate => Xanthosine. Xanthosine 5'-phosphate + H2O <=> Xanthosine + Orthophosphate (R02719, EC 3.1.3.5). Catalysed by 5'/3'-nucleotidase: surE.
  ATP => AMP. ATP + H2O <=> AMP + Diphosphate (R00087, EC 3.6.1.9). Catalysed by nucleoside triphosphate diphosphatase: mazG (ABWI01_01220).
  Guanine => GMP. GMP + Diphosphate <=> Guanine + 5-Phospho-alpha-D-ribose 1-diphosphate (R01229, EC 2.4.2.22). Catalysed by xanthine phosphoribosyltransferase: ABWI01_03025.
  dGTP => dGMP. dGTP + H2O <=> dGMP + Diphosphate (R01855, EC 3.6.1.-). Catalysed by XTP/dITP diphosphohydrolase: rdgB (ABWI01_08475).
  dGMP <=> Deoxyguanosine. dGMP + H2O <=> Deoxyguanosine + Orthophosphate (R01968, EC 3.1.3.5, 3.1.3.89). Catalysed by 5'/3'-nucleotidase: surE; 5'-nucleotidase: ABWI01_04540.
  dGMP <=> dGDP. ATP + dGMP <=> ADP + dGDP (R02090, EC 2.7.4.8). Catalysed by guanylate kinase: gmk.
  N6-Succino-2-amino-2'-deoxyadenylate => dZMP. N6-Succino-2-amino-2'-deoxyadenylate <=> dZMP + Fumarate (R12851, EC 4.3.2.2). Catalysed by adenylosuccinate lyase: purB.
  dZMP => dZDP. dZMP + ATP <=> dZDP + ADP (R12852, EC 2.7.4.8). Catalysed by guanylate kinase: gmk.
  dZDP => dZTP. dZDP + ATP <=> dZTP + ADP (R12853, EC 2.7.4.6). Catalysed by nucleoside-diphosphate kinase: ndk.
  dGTP => Deoxyguanosine. dGTP + H2O <=> Deoxyguanosine + Triphosphate (R01856, EC 3.1.5.1). Catalysed by dGTPase: ABWI01_13980.
  GTP => GMP. GTP + H2O <=> GMP + Diphosphate (R00426, EC 3.6.1.9). Catalysed by nucleoside triphosphate diphosphatase: mazG.
  GTP => Guanosine 3'-diphosphate 5'-triphosphate. ATP + GTP <=> AMP + Guanosine 3'-diphosphate 5'-triphosphate (R00429, EC 2.7.6.5). Catalysed by GTP diphosphokinase / guanosine-3',5'-bis(diphosphate) 3'-diphosphatase: ABWI01_01805.
  Guanosine 3'-diphosphate 5'-triphosphate <=> Guanosine 3',5'-bis(diphosphate). Guanosine 3'-diphosphate 5'-triphosphate + H2O <=> Guanosine 3',5'-bis(diphosphate) + Orthophosphate (R03409, EC 3.6.1.11, 3.6.1.40). Catalysed by exopolyphosphatase / guanosine-5'-triphosphate,3'-diphosphate pyrophosphatase: ABWI01_02550, ABWI01_02945.
  Guanosine 3',5'-bis(diphosphate) <=> GDP. Guanosine 3',5'-bis(diphosphate) + H2O <=> GDP + Diphosphate (R00336, EC 3.1.7.2). Catalysed by GTP diphosphokinase / guanosine-3',5'-bis(diphosphate) 3'-diphosphatase: ABWI01_01805.
  IDP <=> ITP. ATP + IDP <=> ADP + ITP (R00722, EC 2.7.4.6). Catalysed by nucleoside-diphosphate kinase: ndk.
  ITP => IMP. ITP + H2O <=> IMP + Diphosphate (R00720, EC 3.6.1.66). Catalysed by XTP/dITP diphosphohydrolase: rdgB; nucleoside triphosphate diphosphatase: mazG.
  alpha-D-Ribose 1-phosphate <=> D-Ribose 5-phosphate (R01057, EC 5.4.2.2). Catalysed by phosphomannomutase / phosphoglucomutase: ABWI01_10835.
  XTP => Xanthosine 5'-phosphate. XTP + H2O <=> Xanthosine 5'-phosphate + Diphosphate (R02720, EC 3.6.1.66). Catalysed by XTP/dITP diphosphohydrolase: rdgB.
  dIDP <=> dITP. ATP + dIDP <=> ADP + dITP (R03530, EC 2.7.4.6). Catalysed by nucleoside-diphosphate kinase: ndk.
  dITP => 2'-Deoxyinosine 5'-phosphate. dITP + H2O <=> 2'-Deoxyinosine 5'-phosphate + Diphosphate (R03531, EC 3.6.1.66). Catalysed by XTP/dITP diphosphohydrolase: rdgB.
  2',3'-Cyclic AMP => 3'-AMP. 2',3'-Cyclic AMP + H2O <=> 3'-AMP (R03537, EC 3.1.4.16). Catalysed by 2',3'-cyclic-nucleotide 2'-phosphodiesterase: ABWI01_11035.
  3'-AMP => Adenosine. 3'-AMP + H2O <=> Adenosine + Orthophosphate (R01562, EC 3.1.3.6). Catalysed by 5'/3'-nucleotidase: surE.
  2',3'-Cyclic GMP => Guanosine 3'-phosphate. 2',3'-Cyclic GMP + H2O <=> Guanosine 3'-phosphate (R05135, EC 3.1.4.16). Catalysed by 2',3'-cyclic-nucleotide 2'-phosphodiesterase: ABWI01_11035.
  Guanosine 3'-phosphate => Guanosine. Guanosine 3'-phosphate + H2O <=> Guanosine + Orthophosphate (R02148, EC 3.1.3.6). Catalysed by 5'/3'-nucleotidase: surE.
  Sulfate => Adenylyl sulfate. ATP + Sulfate <=> Diphosphate + Adenylyl sulfate (R00529, EC 2.7.7.4). Catalysed by bifunctional enzyme CysN/CysC: cysN (ABWI01_10875); sulfate adenylyltransferase subunit 2: cysD (ABWI01_10870).
  Adenylyl sulfate => 3'-Phosphoadenylyl sulfate. ATP + Adenylyl sulfate <=> ADP + 3'-Phosphoadenylyl sulfate (R00509, EC 2.7.1.25). Catalysed by bifunctional enzyme CysN/CysC: cysN.

This pathway is Purine metabolism - Oceanicaulis alexandrii.
KEGG pathway oax00230
Class: Metabolism > Nucleotide metabolism

[Modules complete in this genome]
  De novo purine biosynthesis, PRPP + glutamine => IMP (M00048)
  Adenine ribonucleotide biosynthesis, IMP => ADP,ATP (M00049)
  Guanine ribonucleotide biosynthesis, IMP => GDP,GTP (M00050)
  Deoxyribonucleotide biosynthesis, ADP/GDP/CDP/UDP => dATP/dGTP/dCTP/dUTP (M00053)
  PRPP biosynthesis, ribose-5P => PRPP (M00005)
